Riboflavin biosynthesis in Bacteroides faecichinchillae

Class: Cofactor biosynthesis. Proteins placed by automatic annotation (unreviewed entries).

Sub-pathway: 2-hydroxy-3-oxobutyl phosphate from D-ribulose 5-phosphate
Step 1 of 1: 3,4-dihydroxy-2-butanone-4-phosphate synthase (EC 4.1.99.12); GTP cyclohydrolase II (EC 3.5.4.25). Genes: ribBA (SAMN05444349_11122, A0A1M4YSQ9)
  D-ribulose 5-phosphate = (2S)-2-hydroxy-3-oxobutyl phosphate + formate + H(+) [RHEA:18457]
  GTP + 4 H2O = 2,5-diamino-6-hydroxy-4-(5-phosphoribosylamino)-pyrimidine + formate + 2 phosphate + 3 H(+) [RHEA:23704]

Sub-pathway: 5-amino-6-(D-ribitylamino)uracil from GTP
Step 2 of 4: diaminohydroxyphosphoribosylaminopyrimidine deaminase (EC 3.5.4.26); 5-amino-6-(5-phosphoribosylamino)uracil reductase (EC 1.1.1.193). Genes: SAMN05444349_103128 (A0A1M4UFB0)
  2,5-diamino-6-hydroxy-4-(5-phosphoribosylamino)-pyrimidine + H2O + H(+) = 5-amino-6-(5-phospho-D-ribosylamino)uracil + NH4(+) [RHEA:21868]
  5-amino-6-(5-phospho-D-ribitylamino)uracil + NADP(+) = 5-amino-6-(5-phospho-D-ribosylamino)uracil + NADPH + H(+) [RHEA:17845]

Sub-pathway: riboflavin from 2-hydroxy-3-oxobutyl phosphate and 5-amino-6-(D-ribitylamino)uracil
Step 1 of 2: 6,7-dimethyl-8-ribityllumazine synthase (EC 2.5.1.78). Genes: ribH (SAMN05444349_10889, A0A1M4XIL8)
  (2S)-2-hydroxy-3-oxobutyl phosphate + 5-amino-6-(D-ribitylamino)uracil = 6,7-dimethyl-8-(1-D-ribityl)lumazine + phosphate + 2 H2O + H(+) [RHEA:26152]
